Proline degradation in Neobacillus drentensis JC05

Genome GCF_021560175.1 (Bacilli); 2 of 2 orthologous groups present.

- AdhE, Succinate-semialdehyde dehydrogenase (COG1012; EC 1.2.1.16): L1999_RS01785 (WP_235741983.1, 482 aa), L1999_RS02270 (WP_235742045.1, 515 aa), L1999_RS04920 (WP_235742550.1, 523 aa), L1999_RS07515 (WP_235742986.1, 867 aa), L1999_RS09920 (WP_235743387.1, 498 aa), L1999_RS09965 (WP_235743393.1, 463 aa), L1999_RS10510 (WP_235743493.1, 488 aa), L1999_RS11260 (WP_235743625.1, 514 aa), L1999_RS11845 (WP_235743721.1, 507 aa), L1999_RS11870 (WP_235743726.1, 485 aa), L1999_RS11890 (WP_235743730.1, 487 aa), L1999_RS13225 (WP_235743966.1, 494 aa), L1999_RS16210 (WP_235739493.1, 456 aa), L1999_RS16470 (WP_235739541.1, 867 aa), L1999_RS17425 (WP_235739709.1, 490 aa), L1999_RS17850 (WP_235739793.1, 495 aa), L1999_RS17890 (WP_235739797.1, 486 aa), L1999_RS23925 (WP_235744445.1, 473 aa), L1999_RS23940 (WP_235740809.1, 497 aa), L1999_RS24195 (WP_235740853.1, 488 aa), L1999_RS25585 (WP_235741094.1, 491 aa)
  (1) succinate semialdehyde + NADP(+) + H2O = succinate + NADPH + 2 H(+). (2) succinate semialdehyde + NAD(+) + H2O = succinate + NADH + 2 H(+)
- PutA, Proline dehydrogenase (COG0506; EC 1.5.5.2): L1999_RS04915 (WP_275677370.1, 304 aa), L1999_RS16435 (WP_235739534.1, 327 aa)
  L-proline + a quinone = (S)-1-pyrroline-5-carboxylate + a quinol + H(+)
